MapMan bin: Protein translocation > nucleus > nucleocytoplasmic transport > nuclear pore complex (NPC) > transmembrane ring > nucleoporin (GP210)
Species: Carica papaya
Database: MapMan bin assignment (PLAZA 5.0)
Identifier: 23.5.1.1.4.1
Parent bin: Protein translocation > nucleus > nucleocytoplasmic transport > nuclear pore complex (NPC) > transmembrane ring

Genes assigned to this bin (3):
- Cpa.g.c33664.1
- Cpa.g.sc108.68
- Cpa.g.sc108.69
